A KEGG organism pathway
Organism: Acanthopagrus latus (yellowfin seabream) (Eukaryotes > Animals > Fishes > other Teleostei)
The steps and any description are KEGG's general ones. This genome's genes are matched to them by orthology.

Genes:
  polr1a (119007068): DNA-directed RNA polymerase I subunit RPA1 [K02999; EC 2.7.7.6]
  polr1h (119016888): DNA-directed RNA polymerase I subunit RPA12 [K03000]
  polr1b (119033692): DNA-directed RNA polymerase I subunit RPA2 [K03002; EC 2.7.7.6]
  polr1f (119017252): DNA-directed RNA polymerase I subunit RPA43 [K03004]
  polr1e (119017647): DNA-directed RNA polymerase I subunit RPA49 [K03005]
  polr2a (119026977): DNA-directed RNA polymerase II subunit RPB1 [K03006; EC 2.7.7.6]
  polr2l (119017617): DNA-directed RNA polymerases I, II, and III subunit RPABC5 [K03007]
  polr2j (119020441): DNA-directed RNA polymerase II subunit RPB11-a [K03008]
  polr2k (119017124): DNA-directed RNA polymerases I, II, and III subunit RPABC4 [K03009]
  polr2b (119007180): DNA-directed RNA polymerase II subunit RPB2 [K03010; EC 2.7.7.6]
  polr2c (119024145): DNA-directed RNA polymerase II subunit RPB3 [K03011]
  polr2d (119034100): DNA-directed RNA polymerase II subunit RPB4 [K03012]
  polr2eb (119029308): DNA-directed RNA polymerases I, II, and III subunit RPABC1 [K03013]
  polr2f (119014451): DNA-directed RNA polymerases I, II, and III subunit RPABC2 [K03014]
  polr2g (119007179): DNA-directed RNA polymerase II subunit RPB7 [K03015]
  polr2h (119028649): DNA-directed RNA polymerases I, II, and III subunit RPABC3 [K03016]
  polr2i (119010009): DNA-directed RNA polymerase II subunit RPB9 [K03017]
  polr3a (119009951): DNA-directed RNA polymerase III subunit RPC1 [K03018; EC 2.7.7.6]
  polr3k (119013980): DNA-directed RNA polymerase III subunit RPC10 [K03019]
  polr1d (119007534): DNA-directed RNA polymerases I and III subunit RPAC2 [K03020]
  polr3b (119024924): DNA-directed RNA polymerase III subunit RPC2 [K03021; EC 2.7.7.6]
  polr3h (119013637): DNA-directed RNA polymerase III subunit RPC8 [K03022]
  polr3c (119005481): DNA-directed RNA polymerase III subunit RPC3 [K03023]
  polr3glb (119006656): RNA polymerase III subunit GL b [K03024]
  polr3g (119019107): DNA-directed RNA polymerase III subunit RPC7 [K03024]
  polr3f (119024095): DNA-directed RNA polymerase III subunit RPC6 [K03025]
  zgc:171971 (119009646): DNA-directed RNA polymerase III subunit RPC4 isoform X1 [K03026]
  polr3d (119019325): DNA-directed RNA polymerase III subunit RPC4 [K03026]
  polr1c (119034205): DNA-directed RNA polymerases I and III subunit RPAC1 [K03027]
  polr3e (119010153): DNA-directed RNA polymerase III subunit RPC5 [K14721]
  polr2m (119018438): protein GRINL1A [K21987]
  crcp (119031470): DNA-directed RNA polymerase III subunit RPC9 [K25304]
  polr1g (119033523): CD3e molecule, epsilon associated protein [K25436]

The pathway described above: RNA polymerase - Acanthopagrus latus (yellowfin seabream)
KEGG pathway alat03020
Class: Genetic Information Processing > Transcription
